Organism: Rattus rattus
Source: Rat Genome Database Pathway Ontology annotations
Evidence codes: ISO sequence orthology

Genes annotated directly (6):
- Dbh (dopamine beta-hydroxylase): ISO PMID:19342614
- Ddc (dopa decarboxylase): ISO PMID:19342614
- Pnmt (phenylethanolamine N-methyltransferase): ISO PMID:19342614; ISO PMID:7914070
- Qdpr (quinoid dihydropteridine reductase): ISO PMID:19342614
- Slc18a2 (solute carrier family 18 member A2): ISO PMID:19903816
- Th (tyrosine hydroxylase): ISO PMID:19342614

Pathway: epinephrine biosynthetic pathway
Those metabolic reactions involved in the biosynthesis of epinephrine. Epinephrine is primarily synthesized in adrenal chromaffin cells in response to specific stresses that activate the sympatho-adreno-medullary system.
Identifier: PW:0000803
Parent terms: is a epinephrine metabolic pathway; is a catecholamine biosynthetic pathway
